Purine biosynthesis in Massilia putida 6NM-7

Genome GCF_001941825.1 (Betaproteobacteria); 17 of 20 orthologous groups present.

- PurF, Glutamine phosphoribosylpyrophosphate amidotransferase (COG0034; EC 2.4.2.14): BVG12_RS12635 (WP_075792687.1, 507 aa)
  5-phospho-beta-D-ribosylamine + L-glutamate + diphosphate = 5-phospho-alpha-D-ribose 1-diphosphate + L-glutamine + H2O
- PurD, Phosphoribosylamine-glycine ligase (COG0151; EC 6.3.4.13): BVG12_RS15285 (WP_075793145.1, 423 aa)
  5-phospho-beta-D-ribosylamine + glycine + ATP = N(1)-(5-phospho-beta-D-ribosyl)glycinamide + ADP + phosphate + H(+)
- PurN, Folate-dependent phosphoribosylglycinamide formyltransferase (COG0299; EC 2.1.2.2): BVG12_RS14525 (WP_075793011.1, 203 aa)
  N(1)-(5-phospho-beta-D-ribosyl)glycinamide + (6R)-10-formyltetrahydrofolate = N(2)-formyl-N(1)-(5-phospho-beta-D-ribosyl)glycinamide + (6S)-5,6,7,8-tetrahydrofolate + H(+)
- PurT, Formate-dependent phosphoribosylglycinamide formyltransferase (COG0027; EC 2.1.2.-): BVG12_RS11635 (WP_075792523.1, 403 aa)
- PurU, Formyltetrahydrofolate hydrolase (COG0788; EC 3.5.1.10): BVG12_RS29410 (WP_075795495.1, 288 aa), BVG12_RS30835 (WP_075795737.1, 290 aa)
  (6R)-10-formyltetrahydrofolate + H2O = (6S)-5,6,7,8-tetrahydrofolate + formate + H(+)
- PurL1, Phosphoribosylformylglycinamidine (FGAM) synthase, synthetase domain (COG0046; EC 6.3.5.3): BVG12_RS03505 (WP_075791197.1, 1351 aa)
  N(2)-formyl-N(1)-(5-phospho-beta-D-ribosyl)glycinamide + L-glutamine + ATP + H2O = 2-formamido-N(1)-(5-O-phospho-beta-D-ribosyl)acetamidine + L-glutamate + ADP + phosphate + H(+)
- PurL2, Phosphoribosylformylglycinamidine (FGAM) synthase, glutamine amidotransferase domain (COG0047; EC 6.3.5.3): BVG12_RS03505 (WP_075791197.1, 1351 aa)
  N(2)-formyl-N(1)-(5-phospho-beta-D-ribosyl)glycinamide + L-glutamine + ATP + H2O = 2-formamido-N(1)-(5-O-phospho-beta-D-ribosyl)acetamidine + L-glutamate + ADP + phosphate + H(+)
- PurM, Phosphoribosylaminoimidazole (AIR) synthetase (COG0150; EC 6.3.3.1): BVG12_RS17220 (WP_075793467.1, 347 aa)
  2-formamido-N(1)-(5-O-phospho-beta-D-ribosyl)acetamidine + ATP = 5-amino-1-(5-phospho-beta-D-ribosyl)imidazole + ADP + phosphate + H(+)
- PurK, Phosphoribosylaminoimidazole carboxylase (NCAIR synthetase) (COG0026; EC 6.3.4.18): BVG12_RS17050 (WP_075793438.1, 400 aa)
  5-amino-1-(5-phospho-beta-D-ribosyl)imidazole + hydrogencarbonate + ATP = 5-carboxyamino-1-(5-phospho-D-ribosyl)imidazole + ADP + phosphate + 2 H(+)
- PurE, Phosphoribosylcarboxyaminoimidazole (NCAIR) mutase (COG0041; EC 5.4.99.18): BVG12_RS17055 (WP_075793439.1, 167 aa)
  5-carboxyamino-1-(5-phospho-D-ribosyl)imidazole + H(+) = 5-amino-1-(5-phospho-D-ribosyl)imidazole-4-carboxylate
- PurC, Phosphoribosylaminoimidazole-succinocarboxamide (SAICAR) synthase (COG0152; EC 6.3.2.6): BVG12_RS17060 (WP_075793440.1, 298 aa)
  5-amino-1-(5-phospho-D-ribosyl)imidazole-4-carboxylate + L-aspartate + ATP = (2S)-2-[5-amino-1-(5-phospho-beta-D-ribosyl)imidazole-4-carboxamido]succinate + ADP + phosphate + 2 H(+)
- PurB, Adenylosuccinate lyase (COG0015; EC 4.3.2.2): BVG12_RS06495 (WP_075791713.1, 453 aa)
  (1) N(6)-(1,2-dicarboxyethyl)-AMP = fumarate + AMP. (2) (2S)-2-[5-amino-1-(5-phospho-beta-D-ribosyl)imidazole-4-carboxamido]succinate = 5-amino-1-(5-phospho-beta-D-ribosyl)imidazole-4-carboxamide + fumarate
- PurH, Phosphoribosylaminoimidazolecarboxamide formyltransferase (AICAR transformylase) (COG0138; EC 2.1.2.3): BVG12_RS24125 (WP_075794602.1, 528 aa)
  (6R)-10-formyltetrahydrofolate + 5-amino-1-(5-phospho-beta-D-ribosyl)imidazole-4-carboxamide = 5-formamido-1-(5-phospho-D-ribosyl)imidazole-4-carboxamide + (6S)-5,6,7,8-tetrahydrofolate
- PurA, Adenylosuccinate synthase (COG0104; EC 6.3.4.4): BVG12_RS11720 (WP_075792537.1, 436 aa)
  IMP + L-aspartate + GTP = N(6)-(1,2-dicarboxyethyl)-AMP + GDP + phosphate + 2 H(+)
- GuaB, IMP dehydrogenase/GMP reductase (COG0516; EC 1.1.1.205): BVG12_RS07650 (WP_075791910.1, 486 aa)
  IMP + NAD(+) + H2O = XMP + NADH + H(+)
- GuaA1, GMP synthase, glutamine amidotransferase domain (COG0518; EC 6.3.5.2): BVG12_RS07645 (WP_075791909.1, 536 aa)
  XMP + L-glutamine + ATP + H2O = GMP + L-glutamate + AMP + diphosphate + 2 H(+)
- GuaA2, GMP synthase, PP-ATPase domain/subunit (COG0519; EC 6.3.5.2): BVG12_RS07645 (WP_075791909.1, 536 aa)
  XMP + L-glutamine + ATP + H2O = GMP + L-glutamate + AMP + diphosphate + 2 H(+)
Not found in this genome: PurS (COG1828), PurP (COG1759), PurO (COG3363)
